MapMan bin: Protein modification > phosphorylation > TKL protein kinase superfamily > RLCK-VII receptor-like protein kinase families > receptor-like protein kinase (RLCK-VIIa)
Species: Capsicum annuum
Database: MapMan bin assignment (PLAZA 5.0)
Identifier: 18.4.1.37.1
Parent bin: Protein modification > phosphorylation > TKL protein kinase superfamily > RLCK-VII receptor-like protein kinase families

Genes assigned to this bin (45):
CAN.G512.14 CAN.G32.10 CAN.G816.20 CAN.G1092.3 CAN.G791.6 CAN.G328.17 CAN.G580.5 CAN.G942.6 CAN.G1455.1 CAN.G279.11 CAN.G394.4 CAN.G180.9 CAN.G9.16 CAN.G354.35 CAN.G270.11 CAN.G694.12 CAN.G770.4 CAN.G473.133 CAN.G311.126 CAN.G38.21 CAN.G86.9 CAN.G1445.13 CAN.G208.35 CAN.G825.6 CAN.G1781.7
CAN.G350.52 CAN.G324.8 CAN.G84.21 CAN.G379.2 CAN.G22.10 CAN.G38.26 CAN.G719.8 CAN.G672.10 CAN.G756.23 CAN.G786.9 CAN.G430.4 CAN.G771.65 CAN.G933.17 CAN.G1725.4 CAN.G105.14 CAN.G4.33 CAN.G622.2 CAN.G354.17 CAN.G96.4 CAN.G337.108
